Lipoprotein biosynthesis (diacylglyceryl transfer) in Micromonospora sediminicola

Class: Protein modification. Proteins placed by automatic annotation (unreviewed entries).

Member: phosphatidylglycerol--prolipoprotein diacylglyceryl transferase (EC 2.5.1.145). Genes: lgt (GA0070622_2365, A0A1A9B8H7)
  L-cysteinyl-[prolipoprotein] + a 1,2-diacyl-sn-glycero-3-phospho-(1'-sn-glycerol) = an S-1,2-diacyl-sn-glyceryl-L-cysteinyl-[prolipoprotein] + sn-glycerol 1-phosphate + H(+) [RHEA:56712]
